A KEGG organism pathway
Organism: Microcella daejeonensis (Prokaryotes > Bacteria > Actinomycetota > Microcella)
The steps and any description are KEGG's general ones. This genome's genes are matched to them by orthology.

[Genes]
- rpoB (OVN18_06370): DNA-directed RNA polymerase subunit beta [K03043; EC 2.7.7.6]
- rpoC (OVN18_06375): DNA-directed RNA polymerase subunit beta' [K03046; EC 2.7.7.6]
- OVN18_06700: DNA-directed RNA polymerase subunit alpha [K03040; EC 2.7.7.6]
- rpoZ (OVN18_11775): DNA-directed RNA polymerase subunit omega [K03060; EC 2.7.7.6]

Name of this pathway: RNA polymerase - Microcella daejeonensis
KEGG pathway mdb03020
Class: Genetic Information Processing > Transcription
